# acvr1ca+tgfbr2b
Organism: Danio rerio

Ligands in cell-cell communication lists:
1. tgfb1a: listed by CellChatDB; TGFb signalling; secreted signaling; PMID 27449815
2. tgfb1b: listed by CellChatDB; TGFb signalling; secreted signaling; PMID 27449815
3. tgfb2: listed by CellChatDB; TGFb signalling; secreted signaling; PMID 27449815
4. tgfb3: listed by CellChatDB; TGFb signalling; secreted signaling; PMID 27449815